Pathway: One carbon pool by folate - Aureimonas altamirensis
KEGG pathway aalm00670
Organism: Aureimonas altamirensis (Prokaryotes > Bacteria > Alphaproteobacteria > Aureimonas)
Projected from a reference pathway through KEGG orthologs, so not all of it need apply to this organism.
Only part of this genome's gene assignments is listed here.
Class: Metabolism > Metabolism of cofactors and vitamins

C1-unit interconversion, prokaryotes (module M00140, partly present)
(1) Tetrahydrofolate <=> 5,10-Methylenetetrahydrofolate. 5,10-Methylenetetrahydrofolate + Glycine + H2O <=> Tetrahydrofolate + L-Serine (R00945, EC 2.1.2.1). Catalysed by glycine hydroxymethyltransferase: LUX29_11680.
(2) 5,10-Methylenetetrahydrofolate <=> 5,10-Methenyltetrahydrofolate. 5,10-Methylenetetrahydrofolate + NADP+ <=> 5,10-Methenyltetrahydrofolate + NADPH (R01220, EC 1.5.1.5). Catalysed by methylenetetrahydrofolate dehydrogenase (NADP+) / methenyltetrahydrofolate cyclohydrolase: folD (LUX29_19555).
(3) 5,10-Methenyltetrahydrofolate <=> 10-Formyltetrahydrofolate. 5,10-Methenyltetrahydrofolate + H2O <=> 10-Formyltetrahydrofolate + H+ (R01655, EC 3.5.4.9). Catalysed by methylenetetrahydrofolate dehydrogenase (NADP+) / methenyltetrahydrofolate cyclohydrolase: folD.
(4) 10-Formyltetrahydrofolate <=> Tetrahydrofolate. Reaction R00943.

Methionine degradation (module M00035, partly present)
(1) L-Methionine => S-Adenosyl-L-methionine. Orthophosphate + Diphosphate + S-Adenosyl-L-methionine <=> ATP + L-Methionine + H2O (R00177, EC 2.5.1.6). Catalysed by S-adenosylmethionine synthetase: metK (LUX29_06245).
(2) S-Adenosyl-L-methionine => S-Adenosyl-L-homocysteine. Reaction R04858.
(3) S-Adenosyl-L-homocysteine => L-Homocysteine. S-Adenosyl-L-homocysteine + H2O <=> Adenosine + L-Homocysteine (R00192, EC 3.13.2.1). Catalysed by adenosylhomocysteinase: ahcY (LUX29_22310).
(4) L-Serine + L-Homocysteine => L-Cystathionine. Reaction R01290.

Further reactions
Choline => Betaine aldehyde. Choline + Acceptor <=> Betaine aldehyde + Reduced acceptor (R01025, EC 1.1.99.1). Catalysed by choline dehydrogenase: betA (LUX29_10250).
5-Methyltetrahydrofolate <=> Tetrahydrofolate. 5-Methyltetrahydrofolate + L-Homocysteine <=> Tetrahydrofolate + L-Methionine (R00946, EC 2.1.1.13). Catalysed by 5-methyltetrahydrofolate--homocysteine methyltransferase: metH (LUX29_08055).
5,10-Methylenetetrahydrofolate <=> Tetrahydrofolate. 5,10-Methylenetetrahydrofolate + dUMP + NADPH + H+ <=> Tetrahydrofolate + dTMP + NADP+ (R06613, EC 2.1.1.148). Catalysed by thymidylate synthase (FAD): thyX (LUX29_10705).
5,10-Methylenetetrahydrofolate => 5-Methyltetrahydrofolate. 5-Methyltetrahydrofolate + NAD+ <=> 5,10-Methylenetetrahydrofolate + NADH + H+ (R07168, EC 1.5.1.54). Catalysed by methylenetetrahydrofolate reductase (NADH): metF (LUX29_10465).
5,10-Methenyltetrahydrofolate => Tetrahydrofolate. 5'-Phosphoribosylglycinamide + 5,10-Methenyltetrahydrofolate + H2O <=> 5'-Phosphoribosyl-N-formylglycinamide + Tetrahydrofolate (R04326, EC 2.1.2.2). Catalysed by phosphoribosylglycinamide formyltransferase 1: purN (LUX29_11560).
10-Formyltetrahydrofolate => Tetrahydrofolate. 10-Formyltetrahydrofolate + H2O <=> Formate + Tetrahydrofolate (R00944, EC 3.5.1.10). Catalysed by formyltetrahydrofolate deformylase: purU (LUX29_19560).
10-Formyltetrahydrofolate <=> Tetrahydrofolate. 10-Formyltetrahydrofolate + 5'-Phosphoribosylglycinamide <=> Tetrahydrofolate + 5'-Phosphoribosyl-N-formylglycinamide (R04325, EC 2.1.2.2). Catalysed by phosphoribosylglycinamide formyltransferase 1: purN.
10-Formyltetrahydrofolate <=> Tetrahydrofolate. 10-Formyltetrahydrofolate + 1-(5'-Phosphoribosyl)-5-amino-4-imidazolecarboxamide <=> Tetrahydrofolate + 1-(5'-Phosphoribosyl)-5-formamido-4-imidazolecarboxamide (R04560, EC 2.1.2.3). Catalysed by phosphoribosylaminoimidazolecarboxamide formyltransferase / IMP cyclohydrolase: purH (LUX29_02790).

Other genes on the map
lpdA (LUX29_02860): dihydrolipoyl dehydrogenase [K00382; EC 1.8.1.4]
lpdA (LUX29_14865): dihydrolipoyl dehydrogenase [K00382; EC 1.8.1.4]
